AGORA2 Brachyspira aalborgi PC4597II: Cholesterol metabolism
Organism: Brachyspira aalborgi PC4597II
3 reactions and 2 genes.

- Dimethylallyl diphosphate + Isopentenyl diphosphate -> Geranyl diphosphate + Diphosphate in the cytosol. Dimethylallyltranstransferase (EC 2.5.1.1), encoded by unknown genes and Brachyspira_aalborgi_PC4597II__.RAST.CDS.1681.
- Geranyl diphosphate + Isopentenyl diphosphate -> Farnesyl diphosphate + Diphosphate in the cytosol. Geranyltranstransferase (EC 2.5.1.10), encoded by unknown genes and Brachyspira_aalborgi_PC4597II__.RAST.CDS.1681.
- Farnesyl diphosphate + Isopentenyl diphosphate -> Diphosphate + trans,trans,cis-Geranylgeranyl diphosphate in the cytosol. Farnesyltranstransferase (Trans, Trans, Cis-Geranylgeranyl Diphosphate-Generating) (EC 2.5.1.-), encoded by Brachyspira_aalborgi_PC4597II__.RAST.CDS.1012.